Tetrahydrofolate biosynthesis in Amycolatopsis endophytica

Class: Cofactor biosynthesis. Proteins placed by automatic annotation (unreviewed entries).

Sub-pathway: 2-amino-4-hydroxy-6-hydroxymethyl-7,8-dihydropteridine diphosphate from 7,8-dihydroneopterin triphosphate
Step 3 of 4: dihydroneopterin aldolase (EC 4.1.2.25). Genes: HNR02_002349 (A0A853B314)
  7,8-dihydroneopterin = 6-hydroxymethyl-7,8-dihydropterin + glycolaldehyde [RHEA:10540]
Step 4 of 4: 2-amino-4-hydroxy-6-hydroxymethyldihydropteridine diphosphokinase (EC 2.7.6.3). Genes: HNR02_002350 (A0A853B2I2)
  6-hydroxymethyl-7,8-dihydropterin + ATP = (7,8-dihydropterin-6-yl)methyl diphosphate + AMP + H(+) [RHEA:11412]

Sub-pathway: 7,8-dihydrofolate from 2-amino-4-hydroxy-6-hydroxymethyl-7,8-dihydropteridine diphosphate and 4-aminobenzoate
Step 1 of 2: dihydropteroate synthase (EC 2.5.1.15). Genes: HNR02_002348 (A0A853B2H5)
  (7,8-dihydropterin-6-yl)methyl diphosphate + 4-aminobenzoate = 7,8-dihydropteroate + diphosphate [RHEA:19949]

Not placed at a step:
Other members. Genes: HNR02_003090 (A0A853B4N4), HNR02_005581 (A0A853BCS1)
